S-adenosyl-L-methionine biosynthesis in Natrarchaeobius oligotrophus

Class: Amino-acid biosynthesis. Proteins placed by automatic annotation (unreviewed entries).

Sub-pathway: S-adenosyl-L-methionine from L-methionine
Step 1 of 1: methionine adenosyltransferase (EC 2.5.1.6). Genes: mat (EA472_12240, A0A3N6MY42)
  L-methionine + ATP + H2O = S-adenosyl-L-methionine + phosphate + diphosphate [RHEA:21080]
